Nitrogen metabolism in Aeromonas bestiarum
Subsystem of Aeromonas_bestiarum_S24_bc24_testmultiplegenomes (TheMEMOLab/SalmonMicrobialGenomeAtlas_SMGA), a genome-scale metabolic model of Aeromonas bestiarum. It holds 7 reactions and 10 genes.
The model file names no subsystems; reactions are grouped by the subsystem or pathway that their identifiers have in BiGG, VMH, KEGG or MetaCyc, so a group may be only a fragment of its pathway.

reaction | equation | compartment | EC | gene rule | PMID
R_rxn00102: carbonate hydro lyase carbon dioxide forming | H+ + Bicarbonate <=> H2O + CO2 | cytosol | 4.2.1.1 | Aeromonas_bestiarum_S24_bc24__testmultiplegenomes.RAST.CDS.324 or Aeromonas_bestiarum_S24_bc24__testmultiplegenomes.RAST.CDS.1589 | -
R_rxn00109: ammonia NAD plus oxidoreductase | H2O + Ammonium + Nicotinamide adenine dinucleotide <=> 2 H+ + Nicotinamide adenine dinucleotide - reduced + hdxlamn | cytosol | 1.7.1.10, 1.7.99.1 | Aeromonas_bestiarum_S24_bc24__testmultiplegenomes.RAST.CDS.4043 | -
R_rxn01806: nitrous oxide NAD plus oxidoreductase | H+ + Nicotinamide adenine dinucleotide - reduced + 2 Nitric oxide => H2O + Nicotinamide adenine dinucleotide + Nitrous oxide | cytosol | 1.7.1.14 | Aeromonas_bestiarum_S24_bc24__testmultiplegenomes.RAST.CDS.704 | -
R_rxn03978: ammonia ferricytochrome c oxidoreductase | 2 H2O + 6 Ferricytochrome c-553 + Ammonium <=> 8 H+ + 6 Ferrocytochrome c-553 + Nitrite | cytosol | 1.7.2.2 | Aeromonas_bestiarum_S24_bc24__testmultiplegenomes.RAST.CDS.2672 | -
R_rxn00568: NIRBD RXNc | 5 H+ + 3 Nicotinamide adenine dinucleotide - reduced + Nitrite => 2 H2O + Ammonium + 3 Nicotinamide adenine dinucleotide | cytosol | 1.6.6.-, 1.7.1.15, 1.7.1.4 | (Aeromonas_bestiarum_S24_bc24__testmultiplegenomes.RAST.CDS.824 or Aeromonas_bestiarum_S24_bc24__testmultiplegenomes.RAST.CDS.1585) and Aeromonas_bestiarum_S24_bc24__testmultiplegenomes.RAST.CDS.1579 and (Aeromonas_bestiarum_S24_bc24__testmultiplegenomes.RAST.CDS.823 or Aeromonas_bestiarum_S24_bc24__testmultiplegenomes.RAST.CDS.1586) | -
R_rxn00569: Nitrite reductase NADPH | 5 H+ + 3 Nicotinamide adenine dinucleotide phosphate - reduced + Nitrite => 2 H2O + Ammonium + 3 Nicotinamide adenine dinucleotide phosphate | cytosol | 1.7.1.4 | (Aeromonas_bestiarum_S24_bc24__testmultiplegenomes.RAST.CDS.823 or Aeromonas_bestiarum_S24_bc24__testmultiplegenomes.RAST.CDS.1586) or (Aeromonas_bestiarum_S24_bc24__testmultiplegenomes.RAST.CDS.824 or Aeromonas_bestiarum_S24_bc24__testmultiplegenomes.RAST.CDS.1585) | -
R_rxn05064: carbamate hydro lyase | 2 H+ + cbmt => CO2 + Ammonium | cytosol | 3.5.1.110, 4.2.1.104 | unknown gene | -